# Solute transport > primary active transport > P-type ATPase superfamily

Organism: Tarenaya hassleriana
Source: MapMan bin assignment (PLAZA 5.0)

Solute transport > primary active transport > P-type ATPase superfamily > P1 family (11):
THA.LOC104806219, THA.LOC104807601, THA.LOC109116701, THA.LOC104804212, THA.LOC104814720, THA.LOC104819965, THA.LOC104804410, THA.LOC104811764, THA.LOC104814443, THA.LOC104810955, THA.LOC104809387

Solute transport > primary active transport > P-type ATPase superfamily > P2 family (12):
THA.LOC104800633 THA.LOC104802028 THA.LOC104808580 THA.LOC104811763 THA.LOC104814642 THA.LOC104816765 THA.LOC104817567 THA.LOC104817924 THA.LOC104819879 THA.LOC104820517 THA.LOC104825889 THA.LOC104826336

Solute transport > primary active transport > P-type ATPase superfamily > P3 family (16):
- THA.LOC104799630
- THA.LOC104803487
- THA.LOC104803599
- THA.LOC104803871
- THA.LOC104803945
- THA.LOC104806026
- THA.LOC104808019
- THA.LOC104808934
- THA.LOC104811018
- THA.LOC104812444
- THA.LOC104813515
- THA.LOC104813753
- THA.LOC104817598
- THA.LOC104817787
- THA.LOC104819973
- THA.LOC104821452

Solute transport > primary active transport > P-type ATPase superfamily > P4 family (18):
THA.LOC104805237, THA.LOC104806647, THA.LOC104808137, THA.LOC104810274, THA.LOC104810358, THA.LOC104812235, THA.LOC104812384, THA.LOC104812867, THA.LOC104813953, THA.LOC104815635, THA.LOC104816484, THA.LOC104816993, THA.LOC104819727, THA.LOC104821975, THA.LOC104823670, THA.LOC104824042, THA.LOC104825334, THA.LOC104826038

Solute transport > primary active transport > P-type ATPase superfamily > P5 family (1):
THA.LOC104800414

Identifier: 24.1.2
Parent bin: Solute transport > primary active transport
Child terms with annotated genes: Solute transport > primary active transport > P-type ATPase superfamily > P1 family (11); Solute transport > primary active transport > P-type ATPase superfamily > P2 family (12); Solute transport > primary active transport > P-type ATPase superfamily > P3 family (16); Solute transport > primary active transport > P-type ATPase superfamily > P4 family (18); Solute transport > primary active transport > P-type ATPase superfamily > P5 family (1)
